MapMan bin: Protein biosynthesis > aminoacyl-tRNA synthetase activities > asparagine-tRNA ligase
Species: Magnolia biondii
Database: MapMan bin assignment (PLAZA 5.0)
Identifier: 17.2.3
Parent bin: Protein biosynthesis > aminoacyl-tRNA synthetase activities

Genes assigned to this bin (5):
MBI01_g14455_MAGBIO MBI04_g09502_MAGBIO MBI04_g46437_MAGBIO MBI07_g21332_MAGBIO MBI13_g35418_MAGBIO
